Biotin metabolism in Mycobacterium celatum
Subsystem of 28045.6 (emmamglass/ProbioticsAndWomensHealth), a genome-scale metabolic model of Mycobacterium celatum. It holds 6 reactions and 9 genes.
The model file names no subsystems; reactions are grouped by the subsystem or pathway that their identifiers have in BiGG, VMH, KEGG or MetaCyc, so a group may be only a fragment of its pathway.
Gene identifiers with a prefix, such as hdl:HALDL1_12595, appear to be sequence matches in KEGG and can belong to other species.

1. Biotin:CoA ligase (AMP-forming) (rxn00792_c), EC 6.2.1.11, 6.3.4.10, 6.3.4.11
   BIOT + ATP -> Biotinyl-5-AMP + PPi  (cytosol)
   Genes: hdl:HALDL1_12595 or mnv:MNVI_27960

2. Biotinyl-5'-AMP:apo-[carboxylase] ligase (AMP-forming) (rxn06864_c), EC 6.3.4.10, 6.3.4.11, 6.3.4.15
   Apo-[carboxylase] + Biotinyl-5-AMP <-> Holo-[carboxylase] + AMP + 2 H+  (cytosol)
   Genes: hdl:HALDL1_12595 or mnv:MNVI_27960

3. 6-Carboxyhexanoyl-Coa:L-Alanine C-Carboxyhexanoyltransferase (Decarboxylating) (rxn02297_c), EC 2.3.1.47
   L-Alanine + H+ + Pimeloyl-CoA <-> 8-Amino-7-oxononanoate + CoA + CO2  (cytosol)
   Genes: mnv:MNVI_38380

4. 7,8-diaminonanoate transaminase (rxn27779_c), EC 2.6.1.62
   S-Adenosyl-L-methionine + 8-Amino-7-oxononanoate <-> S-Adenosyl-4-methylthio-2-oxobutanoate + 7-8-Diaminononanoate  (cytosol)
   Genes: mhad:B586_12860

5. 7,8-Diaminononanoate:carbon-dioxide cyclo-ligase (rxn27785_c), EC 6.3.3.3
   7-8-Diaminononanoate + ATP + CO2 -> Dethiobiotin + ADP + Phosphate + 3 H+  (cytosol)
   Genes: mnv:MNVI_38390 or sgl:SG1466

6. S-Adenosyl-L-Methionine:Malonyl-Coa O-Methyltransferase (rxn16385_c), EC 2.1.1.197
   S-Adenosyl-L-methionine + Malonyl-CoA <-> Malonyl-CoA methyl ester + S-Adenosyl-homocysteine  (cytosol)
   Genes: ato:CIW82_12305 or keu:S101446_00969 or dko:I596_3647